L-leucine biosynthesis in Methylorubrum salsuginis

Class: Amino-acid biosynthesis. Proteins placed by automatic annotation (unreviewed entries).

Sub-pathway: L-leucine from 3-methyl-2-oxobutanoate
Step 1 of 4: 2-isopropylmalate synthase (EC 2.3.3.13). Genes: leuA (SAMN04488125_11764, A0A1I4IGB5)
  3-methyl-2-oxobutanoate + acetyl-CoA + H2O = (2S)-2-isopropylmalate + CoA + H(+) [RHEA:21524]
Step 2 of 4: 3-isopropylmalate dehydratase (EC 4.2.1.33). Genes: leuD (SAMN04488125_10929, A0A1I4EZW0), leuC (SAMN04488125_13610, A0A1I4MA74)
  (2R,3S)-3-isopropylmalate = (2S)-2-isopropylmalate [RHEA:32287]
Step 3 of 4: 3-isopropylmalate dehydrogenase (EC 1.1.1.85). Genes: leuB (SAMN04488125_10232, A0A1I3ZPF0)
  (2R,3S)-3-isopropylmalate + NAD(+) = 4-methyl-2-oxopentanoate + CO2 + NADH [RHEA:32271]
Step 4 of 4: branched-chain-amino-acid transaminase (EC 2.6.1.42). Genes: ilvE (SAMN04488125_103212, A0A1I4BHY1)
  L-leucine + 2-oxoglutarate = 4-methyl-2-oxopentanoate + L-glutamate [RHEA:18321]
  L-isoleucine + 2-oxoglutarate = (S)-3-methyl-2-oxopentanoate + L-glutamate [RHEA:24801]
  L-valine + 2-oxoglutarate = 3-methyl-2-oxobutanoate + L-glutamate [RHEA:24813]
